EMBL GEMs Streptacidiphilus albus JL83: TCA cycle
Organism: Streptacidiphilus albus JL83
3 reactions and 3 genes.
The model file names no subsystems; reactions are grouped by the subsystem or pathway that their identifiers have in BiGG, VMH, KEGG or MetaCyc, so a group may be only a fragment of its pathway.

1. 2-oxoglutarate synthase (rev) (OOR3r), EC 1.2.7.3
   2-Oxoglutarate + CoA + H+ + Oxidized ferredoxin => CO2 + Succinyl-CoA + Reduced ferredoxin  (cytosol)

2. Pyruvate carboxylase (PC), EC 6.4.1.1
   ATP + Bicarbonate + Pyruvate => ADP + H+ + Oxaloacetate + Phosphate  (cytosol)
   Genes: WP_034090308.1

3. Pyruvate dehydrogenase (dihydrolipoamide dehydrogenase) reversible (PDHcr), EC 1.8.1.4
   NAD+ + Dihydrolipoamide => H+ + NADH + Lipoamide  (cytosol)
   Genes: WP_034088269.1 and WP_034088576.1

Genes: WP_034090308.1, WP_034088269.1, WP_034088576.1